Pathway: RNA degradation - Acinetobacter lanii
KEGG pathway alj03018
Organism: Acinetobacter lanii (Prokaryotes > Bacteria > other Gammaproteobacteria > Acinetobacter)
The steps and any description are KEGG's general ones. This genome's genes are matched to them by orthology.
Class: Genetic Information Processing > Folding, sorting and degradation

The correct processing, quality control and turnover of cellular RNA molecules are critical to many aspects in the expression of genetic information. In eukaryotes, two major pathways of mRNA decay exist and both pathways are initiated by poly(A) shortening of the mRNA. In the 5' to 3' pathway, this is followed by decapping which then permits the 5' to 3' exonucleolytic degradation of transcripts. In the 3' to 5' pathway, the exosome, a large multisubunit complex, plays a key role. The exosome exists in archaeal cells, too. In bacteria, endoribonuclease E, a key enzyme involved in RNA decay and processing, organizes a protein complex called degradosome. RNase E or R interacts with the phosphate-dependent exoribonuclease polynucleotide phosphorylase, DEAD-box helicases, and additional factors in the RNA-degrading complex.

Genes
- G8D99_13320: RNA pyrophosphohydrolase [K08311; EC 3.6.1.-]
- G8D99_13425: Rne/Rng family ribonuclease [K08300; EC 3.1.26.12]
- rhlB (G8D99_05380): ATP-dependent RNA helicase RhlB [K03732; EC 5.6.2.7]
- eno (G8D99_06835): phosphopyruvate hydratase [K01689; EC 4.2.1.11]
- pnp (G8D99_01490): polyribonucleotide nucleotidyltransferase [K00962; EC 2.7.7.8]
- rnr (G8D99_02050): ribonuclease R [K12573; EC 3.1.13.1]
- rho (G8D99_12610): transcription termination factor Rho [K03628]
- dnaK (G8D99_00070): molecular chaperone DnaK [K04043]
- groL (G8D99_04230): chaperonin GroEL [K04077; EC 5.6.1.7]
- hfq (G8D99_05955): RNA chaperone Hfq [K03666]
- ppk1 (G8D99_11525): polyphosphate kinase 1 [K00937; EC 2.7.4.1]
- pcnB (G8D99_12735): polynucleotide adenylyltransferase PcnB [K00970; EC 2.7.7.19]
